DTDP-L-rhamnose biosynthesis in Corynebacterium jeikeium K411

Class: Carbohydrate biosynthesis. Proteins placed by automatic annotation (unreviewed entries).

Member: dTDP-4-dehydrorhamnose 3,5-epimerase (EC 5.1.3.13). Genes: rmlC (jk1883, Q4JSZ3)
  dTDP-4-dehydro-6-deoxy-alpha-D-glucose = dTDP-4-dehydro-beta-L-rhamnose [RHEA:16969]
Other members. Genes: rmlD (jk1647, Q4JTN5)
